Organism: Arabidopsis halleri
Source: PlantRegMap
Method: promoter scan with the factor's binding motif, no further support

Genes with the motif in their promoter (508):
Araha.0018s0025, Araha.0028s0010, Araha.0028s0013, Araha.0091s0013, Araha.0097s0001, Araha.0111s0004, Araha.0129s0005, Araha.0138s0004, Araha.0298s0008, Araha.0305s0002, Araha.0323s0005, Araha.0408s0010, Araha.0443s0007, Araha.0509s0002, Araha.0529s0013, Araha.0602s0010, Araha.0650s0024, Araha.0656s0017, Araha.0689s0010, Araha.0746s0003, Araha.0765s0003, Araha.0765s0004, Araha.0802s0001, Araha.0858s0007, Araha.0881s0017,
Araha.10079s0005, Araha.10186s0003, Araha.10294s0031, Araha.10304s0006, Araha.10341s0001, Araha.10371s0010, Araha.10386s0001, Araha.10415s0002, Araha.10451s0001, Araha.10499s0006, Araha.10590s0006, Araha.10772s0002, Araha.10844s0002, Araha.1089s0008, Araha.11084s0001, Araha.11107s0003, Araha.11228s0001, Araha.1130s0001, Araha.11348s0001, Araha.11355s0002, Araha.11356s0002, Araha.1138s0021, Araha.1138s0032, Araha.11492s0007, Araha.11523s0004,
Araha.11615s0003, Araha.11615s0004, Araha.11630s0007, Araha.11658s0006, Araha.11782s0005, Araha.11825s0010, Araha.11864s0001, Araha.11900s0012, Araha.11938s0001, Araha.12072s0003, Araha.12096s0006, Araha.12125s0001, Araha.12168s0006, Araha.12255s0013, Araha.12381s0004, Araha.12420s0006, Araha.12605s0010, Araha.12619s0011, Araha.1261s0003, Araha.12648s0001, Araha.12648s0009, Araha.12782s0001, Araha.12834s0003, Araha.12913s0004, Araha.1304s0011,
Araha.1304s0016, Araha.13104s0004, Araha.13116s0004, Araha.13125s0002, Araha.13125s0003, Araha.13228s0001, Araha.13311s0004, Araha.13331s0003, Araha.1364s0002, Araha.13692s0006, Araha.13692s0020, Araha.1373s0007, Araha.13863s0006, Araha.13909s0001, Araha.1403s0013, Araha.1403s0014, Araha.1403s0015, Araha.14073s0002, Araha.1407s0029, Araha.1420s0014, Araha.14227s0002, Araha.1433s0001, Araha.1433s0006, Araha.14341s0001, Araha.14473s0004,
Araha.14540s0001, Araha.14540s0008, Araha.14547s0001, Araha.14645s0001, Araha.14721s0001, Araha.14723s0003, Araha.1482s0005, Araha.1542s0005, Araha.15447s0007, Araha.15608s0002, Araha.15627s0008, Araha.15729s0001, Araha.15805s0001, Araha.1589s0002, Araha.15974s0001, Araha.1610s0006, Araha.1610s0007, Araha.1612s0006, Araha.1614s0002, Araha.16153s0004, Araha.16250s0001, Araha.16377s0001, Araha.16488s0007, Araha.16488s0010, Araha.16574s0003,
Araha.1657s0001, Araha.16619s0002, Araha.16799s0002, Araha.16804s0005, Araha.16927s0003, Araha.17027s0002, Araha.17080s0003, Araha.1713s0002, Araha.17178s0001, Araha.17306s0004, Araha.17390s0004, Araha.17654s0002, Araha.17796s0001, Araha.17843s0002, Araha.1790s0009, Araha.18315s0001, Araha.18319s0002, Araha.1832s0001, Araha.18448s0004, Araha.18459s0016, Araha.1852s0003, Araha.18658s0004, Araha.1871s0006, Araha.18811s0001, Araha.18811s0002,
Araha.18825s0002, Araha.18914s0001, Araha.18996s0003, Araha.19287s0003, Araha.19287s0004, Araha.19449s0011, Araha.1946s0001, Araha.19508s0001, Araha.19845s0008, Araha.19845s0010, Araha.1988s0001, Araha.20296s0002, Araha.20298s0001, Araha.20402s0002, Araha.20658s0002, Araha.2099s0012, Araha.2099s0013, Araha.21010s0004, Araha.21076s0001, Araha.2120s0004, Araha.2120s0005, Araha.21360s0004, Araha.2152s0027, Araha.2152s0028, Araha.2152s0036,
Araha.21582s0001, Araha.21593s0002, Araha.21704s0001, Araha.21704s0002, Araha.22119s0003, Araha.2214s0018, Araha.2214s0021, Araha.22556s0006, Araha.22650s0003, Araha.22931s0001, Araha.23115s0001, Araha.23423s0001, Araha.23599s0007, Araha.23617s0001, Araha.2361s0007, Araha.2389s0023, Araha.2389s0026, Araha.24034s0001, Araha.24071s0001, Araha.2415s0005, Araha.2415s0008, Araha.24175s0001, Araha.24337s0008, Araha.24486s0001, Araha.24682s0002,
Araha.2474s0030, Araha.24867s0003, Araha.2490s0010, Araha.2499s0007, Araha.25042s0001, Araha.25676s0010, Araha.25729s0002, Araha.26329s0002, Araha.26360s0002, Araha.2637s0014, Araha.26664s0004, Araha.2687s0010, Araha.26901s0001, Araha.26942s0009, Araha.26942s0011, Araha.26983s0001, Araha.2699s0017, Araha.27014s0002, Araha.27014s0003, Araha.27130s0003, Araha.27173s0006, Araha.27235s0003, Araha.27235s0004, Araha.27335s0001, Araha.27339s0001,
Araha.27356s0001, Araha.27367s0001, Araha.27544s0005, Araha.27964s0003, Araha.27996s0008, Araha.28036s0001, Araha.28137s0001, Araha.2817s0014, Araha.28244s0002, Araha.28327s0001, Araha.28382s0002, Araha.2847s0002, Araha.28487s0002, Araha.2878s0014, Araha.2878s0024, Araha.28944s0006, Araha.29107s0001, Araha.29284s0008, Araha.2933s0007, Araha.29413s0006, Araha.2965s0002, Araha.30488s0002, Araha.30686s0001, Araha.30771s0001, Araha.30893s0005,
Araha.3097s0012, Araha.3105s0049, Araha.3112s0003, Araha.3112s0007, Araha.31151s0002, Araha.3124s0001, Araha.3144s0001, Araha.3147s0013, Araha.3205s0028, Araha.3206s0003, Araha.3223s0001, Araha.3224s0011, Araha.3224s0012, Araha.32630s0001, Araha.32635s0001, Araha.32691s0001, Araha.32703s0002, Araha.32804s0004, Araha.3287s0012, Araha.32921s0001, Araha.33192s0001, Araha.33222s0004, Araha.33366s0005, Araha.3353s0003, Araha.3362s0012,
Araha.3362s0024, Araha.3362s0049, Araha.3362s0050, Araha.3365s0002, Araha.3367s0001, Araha.3367s0002, Araha.3396s0003, Araha.33985s0002, Araha.3405s0001, Araha.34090s0001, Araha.3437s0002, Araha.34644s0001, Araha.34910s0002, Araha.35027s0001, Araha.35276s0007, Araha.3539s0020, Araha.3539s0021, Araha.35435s0001, Araha.35580s0009, Araha.35673s0005, Araha.3578s0008, Araha.3597s0017, Araha.36504s0001, Araha.3696s0003, Araha.37046s0001,
Araha.3783s0001, Araha.37876s0002, Araha.3789s0002, Araha.37983s0002, Araha.38036s0001, Araha.3806s0003, Araha.3806s0010, Araha.38345s0001, Araha.38379s0002, Araha.3931s0005, Araha.39620s0008, Araha.4056s0023, Araha.4069s0001, Araha.40752s0002, Araha.4092s0018, Araha.4092s0021, Araha.41179s0003, Araha.41220s0006, Araha.41373s0003, Araha.41394s0003, Araha.4168s0010, Araha.41851s0001, Araha.41861s0001, Araha.41952s0001, Araha.42225s0001,
Araha.4229s0014, Araha.4229s0018, Araha.4249s0008, Araha.42661s0001, Araha.43651s0001, Araha.43843s0003, Araha.4425s0006, Araha.4425s0007, Araha.4425s0013, Araha.4429s0002, Araha.4429s0005, Araha.4433s0012, Araha.4433s0014, Araha.4486s0004, Araha.45099s0001, Araha.4538s0006, Araha.45701s0001, Araha.4575s0004, Araha.45788s0001, Araha.45874s0001, Araha.45956s0001, Araha.4629s0011, Araha.4629s0012, Araha.46472s0001, Araha.4706s0026,
Araha.4706s0027, Araha.47465s0001, Araha.47651s0003, Araha.47708s0006, Araha.4847s0005, Araha.4857s0001, Araha.48580s0001, Araha.48675s0013, Araha.4881s0017, Araha.4882s0001, Araha.4917s0001, Araha.49268s0002, Araha.4965s0004, Araha.4968s0006, Araha.49879s0018, Araha.49920s0001, Araha.5006s0009, Araha.50460s0001, Araha.5052s0004, Araha.5054s0002, Araha.5078s0002, Araha.5079s0001, Araha.5099s0008, Araha.5102s0009, Araha.51165s0001,
Araha.52433s0003, Araha.5366s0014, Araha.5378s0002, Araha.54171s0002, Araha.54322s0004, Araha.5498s0007, Araha.55561s0001, Araha.55613s0001, Araha.5580s0003, Araha.5607s0001, Araha.56160s0001, Araha.56292s0001, Araha.5635s0003, Araha.56490s0001, Araha.56555s0001, Araha.56567s0001, Araha.5686s0003, Araha.5749s0004, Araha.57668s0001, Araha.57849s0001, Araha.5796s0002, Araha.5821s0004, Araha.5843s0005, Araha.58853s0001, Araha.5903s0002,
Araha.59103s0003, Araha.59391s0001, Araha.5953s0004, Araha.59708s0001, Araha.59933s0001, Araha.6032s0005, Araha.6040s0004, Araha.6120s0002, Araha.6120s0009, Araha.61402s0001, Araha.6161s0003, Araha.61646s0001, Araha.61967s0001, Araha.62291s0001, Araha.6249s0003, Araha.6282s0002, Araha.6292s0003, Araha.6310s0006, Araha.6310s0009, Araha.63261s0001, Araha.6334s0002, Araha.6334s0005, Araha.6339s0004, Araha.6366s0003, Araha.6396s0013,
Araha.64546s0001, Araha.6467s0017, Araha.6515s0002, Araha.6604s0001, Araha.6699s0005, Araha.6699s0007, Araha.6699s0009, Araha.6793s0004, Araha.6834s0001, Araha.6837s0003, Araha.6840s0007, Araha.6872s0009, Araha.6929s0001, Araha.7025s0001, Araha.7068s0001, Araha.70708s0001, Araha.7100s0012, Araha.7109s0004, Araha.7188s0009, Araha.7189s0003, Araha.7208s0002, Araha.7208s0005, Araha.72187s0001, Araha.7254s0008, Araha.7254s0009,
Araha.7305s0003, Araha.7329s0003, Araha.7365s0003, Araha.7381s0005, Araha.7381s0007, Araha.7513s0016, Araha.7528s0002, Araha.7538s0008, Araha.7539s0001, Araha.7605s0002, Araha.7612s0019, Araha.7647s0003, Araha.7654s0002, Araha.7654s0003, Araha.7679s0001, Araha.7683s0007, Araha.7784s0001, Araha.7805s0007, Araha.7899s0001, Araha.7904s0017, Araha.7904s0018, Araha.7955s0004, Araha.7955s0008, Araha.7955s0017, Araha.7961s0001,
Araha.7989s0008, Araha.8056s0002, Araha.8056s0003, Araha.8092s0001, Araha.8175s0013, Araha.8200s0003, Araha.8207s0001, Araha.8269s0007, Araha.8526s0001, Araha.8590s0001, Araha.8600s0009, Araha.8614s0010, Araha.8792s0003, Araha.8855s0006, Araha.8902s0003, Araha.8926s0005, Araha.8967s0006, Araha.9110s0002, Araha.9110s0003, Araha.9157s0003, Araha.9197s0002, Araha.9214s0002, Araha.9358s0001, Araha.9424s0005, Araha.9424s0006,
Araha.9507s0011, Araha.9638s0001, Araha.9642s0002, Araha.9810s0004, Araha.9823s0001, Araha.9836s0001, Araha.9960s0002, Araha.9960s0006

Regulon: Araha.15831s0003 targets
